# Glycerophospholipid metabolism - Mycolicibacterium gilvum PYR-GCK
KEGG pathway mgi00564
Organism: Mycolicibacterium gilvum PYR-GCK (Prokaryotes > Bacteria > Actinomycetota > Mycolicibacterium)
Genes are placed on KEGG's reference pathway by orthology. The organism may not use every step.
Class: Metabolism > Lipid metabolism

## Phosphatidylethanolamine (PE) biosynthesis, PA => PS => PE (module M00093, complete in this genome)
Step 1: Phosphatidate => CDP-diacylglycerol. CTP + Phosphatidate <=> Diphosphate + CDP-diacylglycerol (R01799, EC 2.7.7.41). Catalysed by phosphatidate cytidylyltransferase: Mflv_4122.
Step 2: CDP-diacylglycerol => Phosphatidylserine. CDP-diacylglycerol + L-Serine <=> CMP + Phosphatidylserine (R01800, EC 2.7.8.8). Catalysed by CDP-diacylglycerol---serine O-phosphatidyltransferase: Mflv_0154.
Step 3: Phosphatidylserine => Phosphatidylethanolamine. Phosphatidylserine <=> Phosphatidylethanolamine + CO2 (R02055, EC 4.1.1.65). Catalysed by phosphatidylserine decarboxylase: Mflv_0153.

## Further reactions
  1,2-Diacyl-sn-glycerol => Phosphatidate. ATP + 1,2-Diacyl-sn-glycerol <=> ADP + Phosphatidate (R02240, EC 2.7.1.107). Catalysed by diacylglycerol kinase (ATP): Mflv_2771.
  sn-Glycero-3-phosphocholine => sn-Glycerol 3-phosphate + Choline. sn-Glycero-3-phosphocholine + H2O <=> Choline + sn-Glycerol 3-phosphate (R01030, EC 3.1.4.46). Catalysed by glycerophosphoryl diester phosphodiesterase: Mflv_1140.
  sn-Glycerol 3-phosphate <=> Glycerone phosphate. sn-Glycerol 3-phosphate + NAD+ <=> Glycerone phosphate + NADH + H+ (R00842, EC 1.1.1.94). Catalysed by glycerol-3-phosphate dehydrogenase (NAD(P)+): Mflv_4221, Mflv_5249.
  1-Acyl-sn-glycerol 3-phosphate => Phosphatidate. Phosphatidate + CoA <=> 1-Acyl-sn-glycerol 3-phosphate + Acyl-CoA (R02241, EC 2.3.1.51). Catalysed by 1-acyl-sn-glycerol-3-phosphate acyltransferase: Mflv_2967.
  sn-Glycerol 3-phosphate <=> Glycerone phosphate. sn-Glycerol 3-phosphate + NADP+ <=> Glycerone phosphate + NADPH + H+ (R00844, EC 1.1.1.94). Catalysed by glycerol-3-phosphate dehydrogenase (NAD(P)+): Mflv_4221, Mflv_5249.
  sn-Glycerol 3-phosphate <=> Glycerone phosphate. sn-Glycerol 3-phosphate + FAD <=> Glycerone phosphate + FADH2 (R00848, EC 1.1.5.3). Catalysed by glycerol-3-phosphate dehydrogenase: Mflv_2649, Mflv_2774, Mflv_4821.
  sn-Glycerol 3-phosphate => 1-Acyl-sn-glycerol 3-phosphate. sn-Glycerol 3-phosphate + Acyl-CoA <=> 1-Acyl-sn-glycerol 3-phosphate + CoA (R00851, EC 2.3.1.15). Catalysed by glycerol-3-phosphate O-acyltransferase: Mflv_2565.
  sn-Glycero-3-phosphoethanolamine => Ethanolamine + sn-Glycerol 3-phosphate. sn-Glycero-3-phosphoethanolamine + H2O <=> Ethanolamine + sn-Glycerol 3-phosphate (R01470, EC 3.1.4.46). Catalysed by glycerophosphoryl diester phosphodiesterase: Mflv_1140.
  CDP-diacylglycerol => Phosphatidylglycerophosphate. CDP-diacylglycerol + sn-Glycerol 3-phosphate <=> CMP + Phosphatidylglycerophosphate (R01801, EC 2.7.8.5). Catalysed by CDP-diacylglycerol---glycerol-3-phosphate 3-phosphatidyltransferase: Mflv_3989.
  CDP-diacylglycerol + Phosphatidylglycerol => Cardiolipin. Phosphatidylglycerol + CDP-diacylglycerol <=> Cardiolipin + CMP (R02030, EC 2.7.8.41). Catalysed by cardiolipin synthase (CMP-forming): Mflv_3407.

## Modules complete in this genome
  Phosphatidylethanolamine (PE) biosynthesis, PA => PS => PE (M00093)
